Organism: Homo sapiens
Modification: phosphorylation
Evidence: text mining, prediction, high-throughput screens or automatic expansion of pathway diagrams; not curated as such by hand; the effect may be indirect

Proteins and sites reported downstream:
1. BCL2L1: Ser62 [REACH; PMID 29242808]
2. CHEK1: Ser345 [REACH; PMID 31928997]
3. TP53: Ser15 [REACH; PMID 25942376]

Upstream protein: CASP9
Protein name: Caspase-9